One subsystem of Gut microbiome atlas model msp_1008, a genome-scale metabolic model of unclassified ML615J-28 Tenericutes (metagenomic species pangenome msp_1008): 10 reactions.
The model file names no subsystems; reactions are grouped by the subsystem or pathway that their identifiers have in BiGG, VMH, KEGG or MetaCyc, so a group may be only a fragment of its pathway.

- NH3 + Doxifluridine -> H2O + H+ + 5'-Deoxy-5-fluorocytidine in the cytosol. 5'-deoxy-5-fluorocytidine aminohydrolase (EC 3.5.4.5), no gene assigned.
- Ribose 1-phosphate + 5-FU <-> Phosphate + H+ + 5-Fluorouridine in the cytosol. 5-fluorouridine:phosphate alpha-D-ribosyltransferase (EC 2.4.2.3), no gene assigned.
- ATP + 5-Fluorouridine <-> ADP + 5-Fluorouridine monophosphate in the cytosol. ATP:5-fluorouridine 5'-phosphotransferase (EC 2.7.1.48), no gene assigned.
- PRPP + 5-FU -> PPi + 5-Fluorouridine monophosphate in the cytosol. 5-fluorouridine monophosphate:diphosphate (EC 2.4.2.10), no gene assigned.
- ATP + Floxuridine -> ADP + 5-Fluorodeoxyuridine monophosphate in the cytosol. ATP:5-fluorodeoxyuridine 5'-phosphotransferase (EC 2.7.1.21), no gene assigned.
- PRPP + Mercaptopurine <-> PPi + 6-Thioinosine 5'-monophosphate in the cytosol. 6-thioinosine 5'-monophosphate:diphosphate (EC 2.4.2.8), no gene assigned.
- H2O + NAD + 6-Thioinosine 5'-monophosphate <-> NADH + H+ + 6-Thioxanthine 5'-monophosphate in the cytosol. 6-thioinosine 5'-monophosphate:NAD+ oxidoreductase (EC 1.1.1.205), no gene assigned.
- PRPP + 6-Methylmercaptopurine -> PPi + 6-Methylthioinosine-5'-monophosphate in the cytosol. 6-methylthiopurine 5'-monophosphate ribonucleotide:diphosphate (EC 2.4.2.8), no gene assigned.
- PRPP + Thioguanine <-> PPi + 6-Thioguanosine monophosphate in the cytosol. 6-thioguanosine monophosphate:diphosphate (EC 2.4.2.8), no gene assigned.
- PPi + AMP + L-Glutamate + H+ + 6-Thioguanosine monophosphate -> H2O + ATP + L-Glutamine + 6-Thioxanthine 5'-monophosphate in the cytosol. 6-thioxanthine 5'-monophosphate:L-glutamine amido-ligase (EC 6.3.5.2), no gene assigned.

Subsystem: Drug metabolism - other enzymes